Upstream protein: AMELX
Organism: Homo sapiens
Modification: phosphorylation
Evidence: text mining, prediction, high-throughput screens or automatic expansion of pathway diagrams; not curated as such by hand; the effect may be indirect
Protein name: Amelogenin, X isoform

Proteins and sites reported downstream:
NTRK2: Tyr706 [REACH; PMID 30991078]